A KEGG organism pathway
Organism: Corynebacterium singulare (Prokaryotes > Bacteria > Actinomycetota > Corynebacterium)
Derived from the reference map by orthology, which does not show that the pathway is active here.

## Reaction sequence 1
1) 3-Phospho-D-glycerate => 3-Phosphonooxypyruvate. 3-Phospho-D-glycerate + NAD+ <=> 3-Phosphonooxypyruvate + NADH + H+ (R01513, EC 1.1.1.95). Catalysed by D-3-phosphoglycerate dehydrogenase / 2-oxoglutarate reductase: serA (CSING_06200).
2) 3-Phosphonooxypyruvate => O-Phospho-L-serine. O-Phospho-L-serine + 2-Oxoglutarate <=> 3-Phosphonooxypyruvate + L-Glutamate (R04173, EC 2.6.1.52). Catalysed by phosphoserine aminotransferase: serC (CSING_04315).
3) O-Phospho-L-serine => L-Serine. O-Phospho-L-serine + H2O <=> L-Serine + Orthophosphate (R00582, EC 3.1.3.3). Catalysed by phosphoserine phosphatase: serB (CSING_10890).

## Reaction sequence 2 (genes listed for only part of it)
1) D-Ribulose 5-phosphate + Formaldehyde => D-arabino-Hex-3-ulose 6-phosphate. Reaction R05338. No gene is listed for this step.
2) D-arabino-Hex-3-ulose 6-phosphate => D-Fructose 6-phosphate. Reaction R05339. No gene is listed for this step.
3) D-Fructose 6-phosphate => D-Fructose 1,6-bisphosphate. ATP + D-Fructose 6-phosphate <=> ADP + D-Fructose 1,6-bisphosphate (R00756, EC 2.7.1.11). Catalysed by ATP-dependent phosphofructokinase / diphosphate-dependent phosphofructokinase: pfkA (CSING_06105).
4) D-Fructose 1,6-bisphosphate <=> D-Glyceraldehyde 3-phosphate. D-Fructose 1,6-bisphosphate <=> Glycerone phosphate + D-Glyceraldehyde 3-phosphate (R01068, EC 4.1.2.13). Catalysed by fructose-bisphosphate aldolase, class II: fba (CSING_11930).

## Further reactions
  Glycine => L-Serine. 5,10-Methylenetetrahydrofolate + Glycine + H2O <=> Tetrahydrofolate + L-Serine (R00945, EC 2.1.2.1). Catalysed by glycine hydroxymethyltransferase: glyA (CSING_05110).
  2-Phospho-D-glycerate <=> Phosphoenolpyruvate. 2-Phospho-D-glycerate <=> Phosphoenolpyruvate + H2O (R00658, EC 4.2.1.11). Catalysed by enolase 1/2/3: eno (CSING_04970).
  Phosphoenolpyruvate => Oxaloacetate. Orthophosphate + Oxaloacetate <=> H2O + Phosphoenolpyruvate + CO2 (R00345, EC 4.1.1.31). Catalysed by phosphoenolpyruvate carboxylase: ppc (CSING_02905).
  Oxaloacetate => (S)-Malate. (S)-Malate + NAD+ <=> Oxaloacetate + NADH + H+ (R00342, EC 1.1.1.37). Catalysed by malate dehydrogenase: mdh (CSING_10430).
  Acetate <=> Acetyl phosphate. ATP + Acetate <=> ADP + Acetyl phosphate (R00315, EC 2.7.2.1). Catalysed by acetate kinase: ackA (CSING_11865).
  Acetyl phosphate <=> Acetyl-CoA. Acetyl-CoA + Orthophosphate <=> CoA + Acetyl phosphate (R00230, EC 2.3.1.8). Catalysed by phosphate acetyltransferase: pta (CSING_11870).
  (2R)-3-Sulfolactate => 3-Sulfopyruvate. (2R)-3-Sulfolactate + NAD+ <=> 3-Sulfopyruvate + NADH + H+ (R07136, EC 1.1.1.37). Catalysed by malate dehydrogenase: mdh.
  D-Fructose 1,6-bisphosphate => D-Fructose 6-phosphate. D-Fructose 1,6-bisphosphate + H2O <=> D-Fructose 6-phosphate + Orthophosphate (R00762, EC 3.1.3.11). Catalysed by fructose-1,6-bisphosphatase II: glpX (CSING_05170).
  L-Serine => 5,10-Methylenetetrahydromethanopterin. L-Serine + 5,6,7,8-Tetrahydromethanopterin <=> 5,10-Methylenetetrahydromethanopterin + Glycine + H2O (R09099, EC 2.1.2.1). Catalysed by glycine hydroxymethyltransferase: glyA.
  2-Phospho-D-glycerate <=> 3-Phospho-D-glycerate (R01518, EC 5.4.2.11). Catalysed by 2,3-bisphosphoglycerate-dependent phosphoglycerate mutase: gpmA (CSING_01655).
  Formate => CO2. Formate + NAD+ <=> H+ + CO2 + NADH (R00519, EC 1.17.1.9). Catalysed by formate dehydrogenase major subunit: fdnG1 (CSING_05305), fdnG2 (CSING_05310); formate dehydrogenase iron-sulfur subunit: fdxH (CSING_05315).

## Compounds on the reference map, across all species
CO2; Pyruvate; Acetyl-CoA; Acetate; Oxaloacetate; Glycine; Glyoxylate; Formate; L-Serine; Formaldehyde; Phosphoenolpyruvate; L-Tyrosine; D-Fructose 6-phosphate; Tetrahydrofolate; Glycerone phosphate; D-Glyceraldehyde 3-phosphate; Methanol; 5,10-Methylenetetrahydrofolate; (S)-Malate; Hydroxypyruvate; Glycerone; 3-Phospho-D-glycerate; D-Ribulose 5-phosphate; Methylamine; Acetyl phosphate; D-Xylulose 5-phosphate; CO; D-Glycerate; 2-Oxoadipate; D-Fructose 1,6-bisphosphate; Tyramine; Dimethylamine; Trimethylamine; Sulfoacetaldehyde; 2-Phospho-D-glycerate; Methanofuran; Coenzyme F420; Formylmethanofuran; O-Phospho-L-serine; S-Formylglutathione; N-Methyl-L-glutamate; Reduced coenzyme F420; Trimethylamine N-oxide; 5,6,7,8-Tetrahydromethanopterin; 5-Formyl-5,6,7,8-tetrahydromethanopterin; Methane; 3-Phosphonooxypyruvate; Coenzyme M; 2-(Methylthio)ethanesulfonate; 5,10-Methenyltetrahydromethanopterin; L-Malyl-CoA; 5,10-Methylenetetrahydromethanopterin; 5-Methyl-5,6,7,8-tetrahydromethanopterin; Coenzyme B; 5-Amino-6-(1-D-ribitylamino)uracil; Coenzyme M 7-mercaptoheptanoylthreonine-phosphate heterodisulfide; 3-Sulfopyruvate; D-arabino-Hex-3-ulose 6-phosphate; (2R)-O-Phospho-3-sulfolactate; (2R)-3-Sulfolactate; S-(Hydroxymethyl)glutathione; (R)-(Homo)2-citrate; 2-Oxopimelate; 2-Oxosuberate; 7-Oxoheptanoic acid; 7-Mercaptoheptanoic acid; 7-Mercaptoheptanoylthreonine; (-)-threo-Iso(homo)2-citrate; (R)-(Homo)3-citrate; (-)-threo-Iso(homo)3-citrate; 5-Methyl-H4SPT; Tetrahydrosarcinapterin; Coenzyme F420-3; Coenzyme F420-1; Coenzyme F420-0; 7,8-Didemethyl-8-hydroxy-5-deazariboflavin; (2S)-Lactyl-2-diphospho-5'-guanosine; (2S)-2-Phospholactate; cis-(Homo)2-aconitate; cis-(Homo)3-aconitate; gamma-Glutamyltyramine; (5-Formylfuran-3-yl)methyl phosphate; [5-(Aminomethyl)furan-3-yl]methyl phosphate; [5-(Aminomethyl)furan-3-yl]methyl diphosphate; (4-{4-[2-(gamma-L-Glutamylamino)ethyl]phenoxymethyl}furan-2-yl)methanamine; 5-Amino-5-(4-hydroxybenzyl)-6-(D-ribitylimino)-5,6-dihydrouracil; Dehydro coenzyme F420-0; Enolpyruvoyl-2-diphospho-5'-guanosine

Name of this pathway: Methane metabolism - Corynebacterium singulare
KEGG pathway csx00680
Class: Metabolism > Energy metabolism

Methane is metabolized principally by methanotrophs and methanogens in the global carbon cycle. Methanotrophs consume methane as the only source of carbon, while methanogens produce methane as a metabolic byproduct. Methylotrophs, which are microorganisms that can obtain energy for growth by oxidizing one-carbon compounds, such as methanol and methane, are situated between methanotrophs and methanogens. Methanogens can obtain energy for growth by converting a limited number of substrates to methane under anaerobic conditions. Three types of methanogenic pathways are known: CO2 to methane, methanol to methane, and acetate to methane. Methanogens use 2-mercaptoethanesulfonate (CoM; coenzyme M) as the terminal methyl carrier in methanogenesis and have four enzymes for CoM biosynthesis. Coenzyme B-Coenzyme M heterodisulfide reductase (Hdr), requiring for the final reaction steps of methanogenic pathway, is divided into two types: cytoplasmic HdrABC in most methanogens and membrane-bound HdrED in Methanosarcina species. In methanotrophs and methyltrophs methane is oxidized to form formaldehyde, which is at the diverging point for further oxidation to CO2 for energy source and assimilation for biosynthesis. There are three pathways that convert formaldehyde to C2 or C3 compounds: serine pathway, ribulose monophosphate pathway, and xylulose monophosphate pathway. The first two pathways are found in prokaryotes and the third is found in yeast. As a special case of methylotrophs, various amines can be used as carbon sources in trimethylamine metabolism.

## Modules complete in this genome
  Serine biosynthesis, glycerate-3P => serine (M00020)

## Related pathways
  Glycolysis / Gluconeogenesis; Pentose phosphate pathway; Glycine, serine and threonine metabolism; Lysine biosynthesis; Glyoxylate and dicarboxylate metabolism; Other carbon fixation pathways; Riboflavin metabolism; Folate biosynthesis; Nitrogen metabolism; Sulfur metabolism
